Organism: Propioniciclava coleopterorum HDW11, genome GCF_011393335.1 (Actinomycetota); 3 of 6 orthologous groups of one pathway present.

- GdhA, Glutamate dehydrogenase (COG0334; EC 1.4.1.2;EC 1.4.1.4): G7070_RS00445 (WP_166230908.1, 447 aa)
  L-glutamate + NAD(+) + H2O = 2-oxoglutarate + NH4(+) + NADH + H(+); L-glutamate + NADP(+) + H2O = 2-oxoglutarate + NH4(+) + NADPH + H(+)
- GlnA, Glutamine synthetase (COG0174; EC 6.3.1.2): G7070_RS11995 (WP_166233938.1, 445 aa), G7070_RS12060 (WP_166233948.1, 476 aa)
  L-glutamate + NH4(+) + ATP = L-glutamine + ADP + phosphate + H(+)
- GltD, NADPH-dependent glutamate synthase small chain (COG0493; EC 1.4.1.13): G7070_RS16660 (WP_206079844.1, 464 aa), G7070_RS16670 (WP_166234670.1, 488 aa)
  2 L-glutamate + NADP(+) = L-glutamine + 2-oxoglutarate + NADPH + H(+)
Not found in this genome: GltB1 (COG0067), GltB2 (COG0069), GltB3 (COG0070)

Pathway or system: Glutamine biosynthesis.
